Pentose phosphate pathway in Actinomyces timonensis DSM 23838
Subsystem of AGORA2 Actinomyces timonensis DSM 23838, a genome-scale metabolic model of Actinomyces timonensis DSM 23838, version 2.01. It holds 17 reactions and 17 genes.

- ATP + 2-deoxy-D-ribose => 2-deoxy-D-ribose 5-phosphate(2-) + ADP + H+ in the cytosol. Deoxyribokinase (EC 2.7.1.15), encoded by A1QA_RS0105755.
- Sedoheptulose 1,7-bisphosphate <=> Dihydroxyacetone phosphate + D-Erythrose 4-phosphate in the cytosol. Sedoheptulose 1,7-bisphosphate D-glyceraldehyde-3-phosphate-lyase (EC 4.1.2.13), encoded by A1QA_RS0103480 or A1QA_RS0104730.
- Glyceraldehyde 3-phosphate + Sedoheptulose 7-phosphate <=> D-Erythrose 4-phosphate + D-Fructose 6-phosphate in the cytosol. Transaldolase (EC 2.2.1.2), encoded by A1QA_RS0101875.
- D-Erythrose 4-phosphate + D-xylulose 5-phosphate(2-) <=> D-Fructose 6-phosphate + Glyceraldehyde 3-phosphate in the cytosol. Transketolase (EC 2.2.1.1), encoded by A1QA_RS0102740.
- alpha-D-Ribose 5-phosphate + D-xylulose 5-phosphate(2-) <=> Glyceraldehyde 3-phosphate + Sedoheptulose 7-phosphate in the cytosol. Transketolase (EC 2.2.1.1), encoded by A1QA_RS0102740.
- beta-D-glucose 6-phosphate + NADP+ <=> 6-phospho-D-glucono-1,5-lactone + H+ + NADPH in the cytosol. beta-D-Glucose-6-phosphateNADP+ 1-oxoreductase (EC 1.1.1.49), encoded by A1QA_RS0109035.
- 6-phospho-D-glucono-1,5-lactone + H2O => 6-Phospho-D-gluconate + H+ in the cytosol. 6-Phosphogluconolactonase (EC 3.1.1.31), encoded by A1QA_RS0109025.
- 6-Phospho-D-gluconate + NADP+ => CO2 + NADPH + D-ribulose 5-phosphate(2-) in the cytosol. Phosphogluconate Dehydrogenase (EC 1.1.1.351, 1.1.1.44), encoded by A1QA_RS0109040.
- D-ribulose 5-phosphate(2-) <=> D-xylulose 5-phosphate(2-) in the cytosol. Ribulose 5-Phosphate 3-Epimerase (EC 5.1.3.1), encoded by A1QA_RS0109220.
- alpha-D-Ribose 5-phosphate <=> D-ribulose 5-phosphate(2-) in the cytosol. Ribose-5-Phosphate Isomerase (EC 5.3.1.6), encoded by A1QA_RS0110625 or A1QA_RS0112445 or A1QA_RS0102735.
- 6-Phospho-D-gluconate + NAD+ => CO2 + NADH + D-ribulose 5-phosphate(2-) in the cytosol. phosphogluconate dehydrogenase, NAD-dependent, encoded by A1QA_RS0109040.
- D-Glucose 6-phosphate + NADP+ => 6-phospho-D-glucono-1,5-lactone + H+ + NADPH in the cytosol. glucose 6-phosphate dehydrogenase, encoded by A1QA_RS0109035.
- ATP + D-ribose => ADP + H+ + alpha-D-Ribose 5-phosphate in the cytosol. Ribokinase (EC 2.7.1.15), encoded by A1QA_RS0105755.
- ATP + alpha-D-Ribose 5-phosphate <=> AMP + H+ + 5-Phospho-alpha-D-ribose 1-diphosphate in the cytosol. Phosphoribosylpyrophosphate Synthetase (EC 2.7.6.1), encoded by A1QA_RS0110510.
- ATP + D-ribulose => ADP + H+ + D-ribulose 5-phosphate(2-) in the cytosol. D-Ribulokinase (EC 2.7.1.47), encoded by A1QA_RS0102720 or A1QA_RS0102710.
- ATP + L-Ribulose => ADP + H+ + L-Ribulose 5-phosphate in the cytosol. L-ribulokinase (L-ribulose) (EC 2.7.1.16), encoded by A1QA_RS0102710 or A1QA_RS0102720.
- ATP + D-xylulose => ADP + H+ + D-xylulose 5-phosphate(2-) in the cytosol. Xylulokinase (EC 2.7.1.17), encoded by A1QA_RS0102615 or A1QA_RS0100665.